Alanine and aspartate metabolism in Campylobacter rectus RM3267
Subsystem of AGORA2 Campylobacter rectus RM3267, a genome-scale metabolic model of Campylobacter rectus RM3267, version 2.01. It holds 8 reactions and 11 genes.

1. Alanine Racemase (ALAR), EC 5.1.1.1
   L-alanine ⇌ D-alanine  (cytosol)
   Genes: 553218.4.534.peg

2. D-alanine--D-alanine ligase (EC 6.3.2.4) (ALAALA)
   2 D-alanine + ATP → ADP + D-Alanyl-D-alanine + H+ + phosphate  (cytosol)

3. N-Acetyl-L-Aspartate Amidohydrolase (NACASPAH), EC 3.5.1.15
   N-acetyl-L-aspartate(2-) + H2O → Acetate + L-aspartate  (cytosol)
   Genes: g.2258.peg.709

4. Argininosuccinate Synthase (ARGSS), EC 6.3.4.5
   L-aspartate + ATP + L-citrulline → AMP + N(omega)-(L-Arginino)succinate + H+ + Diphosphate  (cytosol)
   Genes: 553218.4.2359_23.peg

5. Argininosuccinate Lyase (ARGSL), EC 4.3.2.1
   N(omega)-(L-Arginino)succinate ⇌ L-arginine + Fumarate  (cytosol)
   Genes: 553218.4.1259_26.peg or 553218.4.189_25.peg

6. L-aspartase (ASPT), EC 4.3.1.1
   L-aspartate → Fumarate + Ammonium  (cytosol)
   Genes: 553218.4.peg.1369

7. Aspartate Transaminase (ASPTA), EC 2.6.1.1
   2-Oxoglutarate + L-aspartate ⇌ L-glutamate + Oxaloacetate  (cytosol)
   Genes: 553218.4.2711.peg or 553218.4.455.peg

8. L-Asparagine Amidohydrolase / Cyanoamino Acid Metabolism / Nitrogen Metabolism Ec:3.5.1.1 Ec:3.5.1.38 (r0127)
   L-asparagine + H2O → L-aspartate + Ammonium  (cytosol)
   Genes: 553218.4.221_15.peg or 553218.4.2513_15.peg or 553218.4.315_15.peg